Unassigned in Proteus vulgaris 08MAS1600
Subsystem of AGORA2 Proteus vulgaris 08MAS1600, a genome-scale metabolic model of Proteus vulgaris 08MAS1600, version 2.01. It holds 5 reactions and 4 genes.
Reactions are grouped by the subsystem they have in other AGORA2 strains.

1. Propanoate:CoA ligase (AMP-forming) irreversible
   ATP + H+ + Propionate -> Propinol adenylate + Diphosphate  (cytoplasm)
   Genes: Proteus_vulgaris_08MAS1600__.RAST.CDS.474

2. Propinol Adenylate:Coa Ligase (AMP-Forming) Ec:6.2.1.17 Ec:6.2.1.1
   Propinol adenylate + CoA <-> AMP + H+ + Propanoyl-CoA  (cytoplasm)
   Genes: Proteus_vulgaris_08MAS1600__.RAST.CDS.474

3. ATP:(R)-Glycerate 3-Phosphotransferase Ec:2.7.1.31
   ATP + D-glycerate -> 3-Phospho-D-glycerate + ADP + H+  (cytoplasm)
   Genes: Proteus_vulgaris_08MAS1600__.RAST.CDS.208

4. Isocitrate:NADP+ Oxidoreductase (Decarboxylating) Ec:1.1.1.42
   Isocitrate + NADP+ <-> oxalatosuccinate(3-) + H+ + NADPH  (cytoplasm)
   Genes: Proteus_vulgaris_08MAS1600__.RAST.CDS.1149 or Proteus_vulgaris_08MAS1600__.RAST.CDS.1134

5. Oxalosuccinate:NADP+ Oxidoreductase (Decarboxylating) Ec:1.1.1.42
   oxalatosuccinate(3-) + H+ -> 2-Oxoglutarate + CO2  (cytoplasm)
   Genes: Proteus_vulgaris_08MAS1600__.RAST.CDS.1134 or Proteus_vulgaris_08MAS1600__.RAST.CDS.1149